A KEGG organism pathway
Organism: Staphylococcus nepalensis (Prokaryotes > Bacteria > Bacilli > Staphylococcus)
Derived from the reference map by orthology, which does not show that the pathway is active here.

## Genes
* BJD96_04380: D-alanine--D-alanine ligase A [K01921; EC 6.3.2.4]
* BJD96_04415: alanine racemase [K01775; EC 5.1.1.1]
* BJD96_07295: alanine racemase [K01775; EC 5.1.1.1]
* BJD96_04385: UDP-N-acetylmuramoylalanyl-D-glutamyl-2,6-diaminopimelate--D-alanyl-D-alanine ligase [K01929; EC 6.3.2.10]
* BJD96_09130: phospho-N-acetylmuramoyl-pentapeptide-transferase [K01000; EC 2.7.8.13]
* BJD96_07175: undecaprenyldiphospho-muramoylpentapeptide beta-N-acetylglucosaminyltransferase [K02563; EC 2.4.1.227]
* BJD96_00790: hypothetical protein [K07260; EC 3.4.17.14]

This pathway is Vancomycin resistance - Staphylococcus nepalensis.
KEGG pathway snl01502
Class: Human Diseases > Drug resistance: antimicrobial
